A6K7C7
Organism: Rattus norvegicus (translated from human by orthology)
Identifier: A6K7C7

Regulation collected from pathway and interaction resources:
1. Foxp3 regulates transcription of A6K7C7 [HTRIdb; PMID 20554955]